Organism: Pseudarthrobacter equi. Proteins placed by automatic annotation (unreviewed entries).

Sub-pathway: 5-phospho-alpha-D-ribose 1-diphosphate from D-ribose 5-phosphate (route I)
Step 1 of 1: ribose-phosphate diphosphokinase (EC 2.7.6.1). Genes: prs (SAMN04489743_1606, A0A1H1XC08)
  D-ribose 5-phosphate + ATP = 5-phospho-alpha-D-ribose 1-diphosphate + AMP + H(+) [RHEA:15609]

Pathway: 5-phospho-alpha-D-ribose 1-diphosphate biosynthesis (metabolic intermediate biosynthesis) in Pseudarthrobacter equi.
